Butabarbital Action Pathway (SMP0126119, PW127700)

Organism: Homo sapiens
Category: Drug Action

Summary:
Butabarbital is a barbiturate drug used as a sedative and hypnotic. Butabarbital, or Butisol, is a fast onset barbiturate with short duration of action compared to other barbiturates. This makes butabarbital a useful drug for treating severe insomnia and pre-operative anxiety. Barbiturates like butabarbital potentiate GABA-A receptors and inhibit receptors. GABA-A receptors are predominantly on the post-synaptic membrane, and upon activation, open chloride channels to hyperpolarize the neuron and decreased firing rate. Potentiation of GABAergic neurons produces sedation. Butabarbital binds on the benzodiazepine receptors in the post-synaptic GABA-A ligand-gated chloride channel in different sites of the central nervous system (CNS). This binding will result in an increase on the GABA inhibitory effects which is translated as an increase in the flow of chloride ions into the cell causing hyperpolarization and stabilization of the cellular plasma membrane.

Reactions among these elements:
1. Adenosine triphosphate => cAMP + Pyrophosphate; catalyst: Adenylate cyclase type 1 (ADCY1), Adenylyl cyclase complex (ADCY1, ADCY2, ADCY3, ADCY5, ADCY6, ADCY7, ADCY8, ADCY9, ADCY4)
2. Adenosine triphosphate => cAMP + 2 Phosphate; catalyst: Adenylate cyclase type 1 (ADCY1)
3. L-Glutamic acid <=> γ-Aminobutyric acid + Carbon dioxide; catalyst: Glutamate decarboxylase 1 (GAD1)

Proteins:
Gamma-aminobutyric acid receptor subunit beta-2 (GABRB2, P47870); Gamma-aminobutyric acid receptor subunit gamma-2 (GABRG2, P18507); Gamma-aminobutyric acid receptor subunit alpha-1 (GABRA1, P14867); Adenylate cyclase type 1 (ADCY1, Q08828); Vesicular inhibitory amino acid transporter (SLC32A1, Q9H598); Voltage-dependent P/Q-type calcium channel subunit alpha-1A (CACNA1A, O00555); Glutamate decarboxylase 1 (GAD1, Q99259)

Genes in the diagram:
GABBR2

Compounds and other labels in the diagram:
Adenosine triphosphate; Butabarbital; Calcium; Carbon dioxide; Chloride ion; L-Glutamic acid; Magnesium; Pyridoxal 5'-phosphate; Pyrophosphate; γ-Aminobutyric acid

References:
PMID 29126136, PMID 2465923, PMID 15489334, PMID 2847710, PMID 25124326, PMID 27789573, PMID 8264558, PMID 11328646, PMID 16924025, PMID 20485450, PMID 8088791, PMID 1549570, PMID 1683462, PMID 24482543